KDO(2)-lipid A biosynthesis in Novosphingobium aerophilum

Class: Glycolipid biosynthesis. Proteins placed by automatic annotation (unreviewed entries).

Other members. Genes: acpP (H7F49_14015, A0A7X1F9D3)
